Organism: Digitaria exilis
Source: MapMan bin assignment (PLAZA 5.0)

Genes assigned to this bin (2):
- Dexi4B01G0022320
- Dexi4A01G0022850

MapMan bin: RNA processing > RNA modification > tRNA methylation > TRM7-TRM732/TRM734 tRNA cytidine/guanosine-methyltransferase complex > component TRM7
Identifier: 16.5.7.2.1
Parent bin: RNA processing > RNA modification > tRNA methylation > TRM7-TRM732/TRM734 tRNA cytidine/guanosine-methyltransferase complex
